Organism: Cenchrus purpureus
Source: MapMan bin assignment (PLAZA 5.0)

Genes assigned to this bin (19):
GWHGAORA006006, GWHGAORA008519, GWHGAORA011811, GWHGAORA016564, GWHGAORA016601, GWHGAORA019364, GWHGAORA022402, GWHGAORA025089, GWHGAORA025153, GWHGAORA025154, GWHGAORA049882, GWHGAORA051248, GWHGAORA056638, GWHGAORA058324, GWHGAORA060529, GWHGAORA060562, GWHGAORA060595, GWHGAORA060621, GWHGAORA062194

MapMan bin: RNA biosynthesis > transcriptional regulation > C2C2 transcription factor superfamily > transcription factor (BBX-CO)
Identifier: 15.5.1.2
Parent bin: RNA biosynthesis > transcriptional regulation > C2C2 transcription factor superfamily
